A KEGG organism pathway
Organism: Lacimicrobium alkaliphilum (Prokaryotes > Bacteria > other Gammaproteobacteria > Lacimicrobium)
The steps and any description are KEGG's general ones. This genome's genes are matched to them by orthology.

## Interactions and regulation (reference wiring, genes placed by orthology)
  D-Glucose is linked to AT746_10345 [crr] (relation type not given).
  AT746_10345 [crr] is linked to D-Glucose 6-phosphate (relation type not given).
  Maltose/D-Glucose is linked to AT746_10345 [crr] (relation type not given).
  AT746_10345 [crr] is linked to Maltose 6'-phosphate/D-Glucose 6-phosphate (relation type not given).
  AT746_04110 [ptsP] activates AT746_03225 [ptsO] by phosphorylation.
  AT746_03225 [ptsO] activates AT746_03235 [ptsN] by phosphorylation.
  Arbutin/Salicin/Cellobiose is linked to AT746_10345 [crr] (relation type not given).
  AT746_10345 [crr] is linked to Arbutin 6-phosphate/Salicin 6-phosphate/6-Phospho-beta-D-glucosyl-(1,4)-D-glucose (relation type not given).
  Nitrogen is linked to AT746_03235 [ptsN] (relation type not given).
  alpha,alpha-Trehalose is linked to AT746_10345 [crr] (relation type not given).
  AT746_10345 [crr] is linked to alpha,alpha'-Trehalose 6-phosphate (relation type not given).
  N-Acetylmuramate is linked to AT746_10345 [crr] (relation type not given).
  AT746_10345 [crr] is linked to N-Acetylmuramic acid 6-phosphate (relation type not given).

## Genes
  AT746_10345: hypothetical protein [K02777; EC 2.7.1.-]
  AT746_04110: hypothetical protein [K08484; EC 2.7.3.9]
  AT746_03225: phosphate ABC transporter permease [K08485]
  AT746_03235: PTS sugar transporter [K02806; EC 2.7.1.-]

The pathway described above: Phosphotransferase system (PTS) - Lacimicrobium alkaliphilum
KEGG pathway lal02060
Class: Environmental Information Processing > Membrane transport
